Murein Recycling in Ectothiorhodospira mobilis DSM 4180
Subsystem of EMBL GEMs Ectothiorhodospira mobilis DSM 4180, a genome-scale metabolic model of Ectothiorhodospira mobilis DSM 4180. It holds 28 reactions and 19 genes.
The model file names no subsystems; reactions are grouped by the subsystem or pathway that their identifiers have in BiGG, VMH, KEGG or MetaCyc, so a group may be only a fragment of its pathway.

- D-Alanyl-D-alanine + H2O => 2 D-Alanine in the periplasm. D alanine D alanine dipeptidase (EC 3.4.13.22), no gene assigned.
- H2O + Two disacharide linked murein units, pentapeptide crosslinked tetrapeptide (A2pm->D-ala) (middle of chain) => Two linked disacharide pentapeptide and tetrapeptide murein units (uncrosslinked, middle of chain) in the periplasm. Murein D,D-endopeptidase (murein5px4p) (periplasm), encoded by WP_090486120.1.
- H2O + Three disacharide linked murein units (tetrapeptide crosslinked tetrapeptide (A2pm->D-ala) & tetrapeptide corsslinked tetrapeptide (A2pm->D-ala)) (middle of chain) => Three disacharide linked murein units (tetrapeptide crosslinked tetrapeptide (A2pm->D-ala), one uncrosslinked tetrapaptide) (middle of chain) in the periplasm. Murein D,D-endopeptidase (murein4px4px4p) (periplasm), encoded by WP_090486120.1.
- Three disacharide linked murein units (tetrapeptide crosslinked tetrapeptide (A2pm->D-ala), one uncrosslinked tetrapaptide) (middle of chain) => N-Acetyl-D-glucosamine(anhydrous)N-Acetylmuramyl-tetrapeptide + Two disacharide linked murein units, tetrapeptide corsslinked tetrapeptide (A2pm->D-ala) (middle of chain) in the periplasm. Murein lytic transglycosylase (murein4px4p4p) (periplasm), encoded by WP_090483290.1 or WP_090483779.1 or WP_090483917.1 or WP_090486386.1 or WP_090487446.1.
- N-Acetyl-D-glucosamine(anhydrous)N-Acetylmuramyl-tetrapeptide + H2O => L-alanine-D-glutamate-meso-2,6-diaminoheptanedioate-D-alanine + N-Acetyl-D-glucosamine(anhydrous)N-Acetylmuramic acid in the periplasm. N-Acetyl-D-glucosamine(anhydrous)N-Acetylmuramyl-tetrapeptide amidase (periplasm), encoded by WP_090484481.1.
- ATP [cytosol] + H2O [cytosol] + L-alanine-D-glutamate-meso-2,6-diaminoheptanedioate-D-alanine [periplasm] => L-alanine-D-glutamate-meso-2,6-diaminoheptanedioate-D-alanine [cytosol] + ADP [cytosol] + H+ [cytosol] + Phosphate [cytosol]. Tetrapeptide (LalaDgluMdapDala) transport via ABC system (periplasm), no gene assigned.
- L-alanine-D-glutamate-meso-2,6-diaminoheptanedioate-D-alanine + ATP + UDP-N-acetylmuramate => ADP + H+ + Phosphate + UDP-N-acetylmuramoyl-L-alanyl-D-gamma-glutamyl-meso-2,6-diaminopimelate-D-alanine in the cytosol. UDP-N-acetylmuramate:L-alanyl-gamma-D-glutamyl-meso-diaminopimelate-D-alanine ligase, encoded by WP_090486647.1.
- H2O + UDP-N-acetylmuramoyl-L-alanyl-D-gamma-glutamyl-meso-2,6-diaminopimelate-D-alanine => D-Alanine + UDP-N-acetylmuramoyl-L-alanyl-D-gamma-glutamyl-meso-2,6-diaminopimelate in the cytosol. UDP-N-acetylmuramoyl-L-alanyl-D-gamma-glutamyl-meso-2,6-diaminopimelate-D-alanine L,D-carboxypeptidase, no gene assigned.
- N-Acetyl-D-glucosamine(anhydrous)N-Acetylmuramic acid [periplasm] + H+ [periplasm] => N-Acetyl-D-glucosamine(anhydrous)N-Acetylmuramic acid [cytosol] + H+ [cytosol]. GlcNAc-anhMurNAc transport in via proton symport (periplasm), encoded by WP_090483698.1.
- N-Acetyl-D-glucosamine(anhydrous)N-Acetylmuramic acid + H2O => N-Acetyl-D-glucosamine + 1,6-anhydrous-N-Acetylmuramate in the cytosol. N-Acetyl-D-glucosamine(anhydrous)N-Acetylmuramyl beta -1,4-N-acetylglucosaminidase, encoded by WP_090483466.1 or WP_090483505.1.
- N-Acetyl-D-glucosamine + ATP => N-Acetyl-D-glucosamine 6-phosphate + ADP + H+ in the cytosol. N-acetylglucosamine kinase (EC 2.7.1.59), no gene assigned.
- 1,6-anhydrous-N-Acetylmuramate + ATP + H2O => N-acetylmuramate 6-phosphate + ADP + H+ in the cytosol. 1,6-anhydrous-N-Acetylmuramate kinase, encoded by WP_090483158.1.
- N-Acetyl-D-glucosamine(anhydrous)N-Acetylmuramyl-tetrapeptide [periplasm] + H+ [periplasm] => N-Acetyl-D-glucosamine(anhydrous)N-Acetylmuramyl-tetrapeptide [cytosol] + H+ [cytosol]. GlcNAc-anhMurNAc tetrapeptide transport in via proton symport (periplasm), encoded by WP_090483698.1.
- N-Acetyl-D-glucosamine(anhydrous)N-Acetylmuramyl-tetrapeptide + H2O => L-alanine-D-glutamate-meso-2,6-diaminoheptanedioate-D-alanine + N-Acetyl-D-glucosamine(anhydrous)N-Acetylmuramic acid in the cytosol. N-Acetyl-D-glucosamine(anhydrous)N-Acetylmuramyl-tetrapeptide amidase, encoded by WP_090483255.1.
- N-Acetyl-D-glucosamine(anhydrous)N-Acetylmuramyl-tetrapeptide + H2O => N-Acetyl-D-glucosamine + 1,6-anhydrous-N-Acetylmuramyl-tetrapeptide in the cytosol. N-Acetyl-D-glucosamine(anhydrous)N-Acetylmuramyl-tetrapeptide beta -1,4-N-acetylglucosaminidase, encoded by WP_090483466.1 or WP_090483505.1.
- 1,6-anhydrous-N-Acetylmuramyl-tetrapeptide + H2O => L-alanine-D-glutamate-meso-2,6-diaminoheptanedioate-D-alanine + 1,6-anhydrous-N-Acetylmuramate in the cytosol. Anhydrous-N-Acetylmuramyl-tetrapeptide amidase, encoded by WP_090483255.1.
- H2O + Two disacharide linked murein units, tetrapeptide corsslinked tetrapeptide (A2pm->D-ala) (middle of chain) => Two linked disacharide tetrapeptide murein units (uncrosslinked, middle of chain) in the periplasm. Murein D,D-endopeptidase (murein4px4p) (periplasm), encoded by WP_090486120.1.
- Two linked disacharide tetrapeptide murein units (uncrosslinked, middle of chain) => 2 N-Acetyl-D-glucosamine(anhydrous)N-Acetylmuramyl-tetrapeptide in the periplasm. Murein lytic transglycosylase (murein4p4p) (periplasm), encoded by WP_090483290.1 or WP_090483779.1 or WP_090483917.1 or WP_090486386.1 or WP_090487446.1.
- H2O + Two disacharide linked murein units, pentapeptide corsslinked tripeptide (A2pm->A2pm) (middle of chain) => Two linked disacharide pentapeptide and tripeptide murein units (uncrosslinked, middle of chain) in the periplasm. Murein L,D-endopeptidase (murein5px3p) (periplasm), encoded by WP_090483746.1 or WP_090484091.1 or WP_090484371.1 or WP_090486392.1 or WP_090486426.1 or WP_090487159.1.
- Two linked disacharide tetrapeptide and tripeptide murein units (uncrosslinked, middle of chain) => N-Acetyl-D-glucosamine(anhydrous)N-Acetylmuramyl-tripeptide + N-Acetyl-D-glucosamine(anhydrous)N-Acetylmuramyl-tetrapeptide in the periplasm. Murein lytic transglycosylase (murein4p3p) (periplasm), encoded by WP_090483290.1 or WP_090483779.1 or WP_090483917.1 or WP_090486386.1 or WP_090487446.1.
- N-Acetyl-D-glucosamine(anhydrous)N-Acetylmuramyl-tripeptide + H2O => L-alanine-D-glutamate-meso-2,6-diaminoheptanedioate + N-Acetyl-D-glucosamine(anhydrous)N-Acetylmuramic acid in the periplasm. N-Acetyl-D-glucosamine(anhydrous)N-Acetylmuramyl-tripeptide amidase (periplasm), encoded by WP_090484481.1.
- ATP [cytosol] + H2O [cytosol] + L-alanine-D-glutamate-meso-2,6-diaminoheptanedioate [periplasm] => L-alanine-D-glutamate-meso-2,6-diaminoheptanedioate [cytosol] + ADP [cytosol] + H+ [cytosol] + Phosphate [cytosol]. Tripeptide (LalaDgluMdap) transport via ABC system (periplasm), no gene assigned.
- L-alanine-D-glutamate-meso-2,6-diaminoheptanedioate + ATP + UDP-N-acetylmuramate => ADP + H+ + Phosphate + UDP-N-acetylmuramoyl-L-alanyl-D-gamma-glutamyl-meso-2,6-diaminopimelate in the cytosol. UDP-N-acetylmuramate:L-alanyl-gamma-D-glutamyl-meso-diaminopimelate ligase, encoded by WP_090486647.1.
- N-Acetyl-D-glucosamine(anhydrous)N-Acetylmuramyl-tripeptide [periplasm] + H+ [periplasm] => N-Acetyl-D-glucosamine(anhydrous)N-Acetylmuramyl-tripeptide [cytosol] + H+ [cytosol]. GlcNAc-anhMurNAc tripeptide transport in via proton symport (periplasm), encoded by WP_090483698.1.
- N-Acetyl-D-glucosamine(anhydrous)N-Acetylmuramyl-tripeptide + H2O => L-alanine-D-glutamate-meso-2,6-diaminoheptanedioate + N-Acetyl-D-glucosamine(anhydrous)N-Acetylmuramic acid in the cytosol. N-Acetyl-D-glucosamine(anhydrous)N-Acetylmuramyl-tripeptide amidase, encoded by WP_090483255.1.
- N-Acetyl-D-glucosamine(anhydrous)N-Acetylmuramyl-tripeptide + H2O => N-Acetyl-D-glucosamine + 1,6-anhydrous-N-Acetylmuramyl-tripeptide in the cytosol. N-Acetyl-D-glucosamine(anhydrous)N-Acetylmuramyl-tripeptide beta -1,4-N-acetylglucosaminidase, encoded by WP_090483466.1 or WP_090483505.1.
- 1,6-anhydrous-N-Acetylmuramyl-tripeptide + H2O => L-alanine-D-glutamate-meso-2,6-diaminoheptanedioate + 1,6-anhydrous-N-Acetylmuramate in the cytosol. Anhydrous-N-Acetylmuramyl-tripeptide amidase, encoded by WP_090483255.1.
- Two linked disacharide tripeptide murein units (uncrosslinked, middle of chain) => 2 N-Acetyl-D-glucosamine(anhydrous)N-Acetylmuramyl-tripeptide in the periplasm. Murein lytic transglycosylase (murein3p3p) (periplasm), encoded by WP_090483290.1 or WP_090483779.1 or WP_090483917.1 or WP_090486386.1 or WP_090487446.1.